Pathway: Longevity regulating pathway - multiple species - Leguminivora glycinivorella (soybean pod borer)
KEGG pathway lgly04213
Organism: Leguminivora glycinivorella (soybean pod borer) (Eukaryotes > Animals > Insects > Lepidoptera)
Derived from the reference map by orthology, which does not show that the pathway is active here.
Class: Organismal Systems > Aging

Aging is a complex process of accumulation of molecular, cellular, and organ damage, leading to loss of function and increased vulnerability to disease and death. Despite the complexity of aging, recent work has shown that dietary restriction (DR) and genetic down-regulation of nutrient-sensing pathways, namely IIS (insulin/insulin-like growth factor signalling) and TOR (target-of- rapamycin) can substantially increase healthy life span of laboratory model organisms. These nutrient signaling pathways are conserved in various organisms. In worms, flies, and mammals, DR reduces signalling through IIS/TOR pathways, deactivating the PI3K/Akt/TOR intracellular signalling cascade and consequently activating the antiaging FOXO family transcription factor(s). In yeast, the effects of DR on life- span extension are associated with reduced activities of the TOR/Sch9 and Ras/PKA pathways and require the serine-threonine kinase Rim15 and transcription factors Gis1 and Msn2/4. These transcription factors (FOXO, DAF-16, Gis1, and Msn2/4) transactivate genes involved in resistance to oxidative stress, energy metabolism, DNA damage repair, glucose metabolism, autophagy and protection of proteins by chaperones.

[Interactions and regulation (reference wiring, genes placed by orthology)]
- BmILP group (BmILP, 125226711 [INS], 125228952 [INS], 125231850 [INS], 125231851 [INS]) activates InR.
- InR activates chico.
- chico activates Pi3K92E/Pi3K21B.
- Pi3K92E/Pi3K21B activates Phosphatidylinositol-3,4,5-trisphosphate.
- Phosphatidylinositol-3,4,5-trisphosphate activates Akt.
- Akt activates Adcy2 group (Adcy2, Ac13E, 125228195 [ADCY1], 125240517 [ADCY5], 125241211 [ADCY8]).
- Akt inhibits foxo by phosphorylation.
- Akt activates TOR1/mTor by phosphorylation.
- Akt indirectly activates AMPKalpha/alc/125227449 [PRKAG].
- Adcy2 group activates 3',5'-Cyclic AMP.
- 3',5'-Cyclic AMP activates Pka-C1 group (Pka-C1, 125227644 [PKA], 125228902 [PKA], 125228903 [PKA], 125228904 [PKA]).
- Pka-C1 group inhibits foxo by phosphorylation.
- foxo induces expression of Sod2, Cat group (Cat, 125226129 [katE], 125226260 [katE], 125228083 [katE], 125229822 [katE], 125230339 [katE], 125242065 [katE], 125242070 [katE]) and Atg5.
- AMPKalpha/alc/125227449 [PRKAG] inhibits TOR1/mTor.
- TOR1/mTor activates S6k by phosphorylation.
- Ras85D activates Pi3K92E/Pi3K21B.
- foxo induces expression of Sod2/Sod1/125230686 [SOD1] and Hsc70-4 group (Hsc70-4, Hsp20.1, 125231556 [HSPA1_6_8], 125235158 [HSPA1_6_8], 125237454 [HSPA1_6_8], 125237587 [HSPA1_6_8], 125238292 [HSPA1_6_8], 125242005 [HSPA1_6_8], 125225278 [CRYAB], 125225301 [CRYAB], 125225394 [CRYAB], 125225457 [CRYAB], 125233112 [CRYAB], 125234770 [CRYAB], 125237418 [CRYAB], 125237510 [CRYAB], 125237524 [CRYAB], 125237579 [CRYAB]).
- TOR1/mTor inhibits Thor.
- Thor induces expression of Sod2/Sod1/125230686 [SOD1] and Hsc70-4 group.
- InR activates Pi3K92E.
- chico activates Pi3K92E.
- Pi3K92E activates Phosphatidylinositol-3,4,5-trisphosphate.
- S6k inhibits fkh/125232829 [FOXA2].
- fkh/125232829 [FOXA2] induces expression of Sod2 and Cat group.
- Ras85D activates 125225329 [adenylate cyclase].
- 125225329 [adenylate cyclase] activates 3',5'-Cyclic AMP.

[Genes]
- 125226711: insulin-related peptide 2-like [K04526]
- 125228952: bombyxin A-3 homolog isoform X1 [K04526]
- 125231850: bombyxin C-1-like [K04526]
- 125231851: bombyxin-related peptide B-like [K04526]
- BmILP (125240640): bombyxin A-1 homolog [K04526]
- InR (125225703): insulin-like receptor [K04527; EC 2.7.10.1]
- chico (125231003): insulin receptor substrate 1-B isoform X1 [K16172]
- Ras85D (125233872): GTPase HRas [K07827]
- Pi3K92E (125227741): phosphatidylinositol 4,5-bisphosphate 3-kinase catalytic subunit delta isoform isoform X1 [K00922; EC 2.7.1.153]
- Pi3K21B (125226511): phosphatidylinositol 3-kinase regulatory subunit gamma [K02649]
- Akt (125235255): RAC serine/threonine-protein kinase [K04456; EC 2.7.11.1]
- 125228195: LOW QUALITY PROTEIN: Ca(2+)/calmodulin-responsive adenylate cyclase-like [K08041; EC 4.6.1.1]
- Adcy2 (125232035): LOW QUALITY PROTEIN: adenylate cyclase type 2 [K08042; EC 4.6.1.1]
- 125240517: adenylate cyclase type 6-like [K08045; EC 4.6.1.1]
- 125241211: adenylyl cyclase 78C-like [K08048; EC 4.6.1.1]
- Ac13E (125228627): LOW QUALITY PROTEIN: adenylate cyclase type 9 [K08049; EC 4.6.1.1]
- 125227644: cAMP-dependent protein kinase catalytic subunit 1-like [K04345; EC 2.7.11.11]
- 125228902: cAMP-dependent protein kinase catalytic subunit gamma-like [K04345; EC 2.7.11.11]
- 125228903: cAMP-dependent protein kinase catalytic subunit alpha-like [K04345; EC 2.7.11.11]
- 125228904: cAMP-dependent protein kinase catalytic subunit alpha-like [K04345; EC 2.7.11.11]
- Pka-C1 (125229566): cAMP-dependent protein kinase catalytic subunit 1 [K04345; EC 2.7.11.11]
- foxo (125224914): forkhead box protein O isoform X1 [K09408]
- Sod2 (125231407): superoxide dismutase [Mn], mitochondrial [K04564; EC 1.15.1.1]
- 125226129: catalase-like isoform X1 [K03781; EC 1.11.1.6]
- 125226260: catalase-like [K03781; EC 1.11.1.6]
- 125228083: catalase-like [K03781; EC 1.11.1.6]
- 125229822: catalase-like [K03781; EC 1.11.1.6]
- 125230339: peroxisomal catalase 1-like [K03781; EC 1.11.1.6]
- Cat (125241812): catalase [K03781; EC 1.11.1.6]
- 125242065: peroxisomal catalase 1-like [K03781; EC 1.11.1.6]
- 125242070: peroxisomal catalase 1-like [K03781; EC 1.11.1.6]
- Atg5 (125241785): autophagy protein 5 [K08339]
- AMPKalpha (125236282): 5'-AMP-activated protein kinase catalytic subunit alpha-2 isoform X1 [K07198; EC 2.7.11.31]
- alc (125231413): 5'-AMP-activated protein kinase subunit beta-1 [K07199]
- 125227449: 5'-AMP-activated protein kinase subunit gamma-3-like [K07200]
- TOR1 (125230973): serine/threonine-protein kinase Tor-like [K07203; EC 2.7.11.1]
- mTor (125231144): serine/threonine-protein kinase mTOR isoform X1 [K07203; EC 2.7.11.1]
- S6k (125228182): ribosomal protein S6 kinase beta-1 isoform X1 [K04688; EC 2.7.11.1]
- Sod1 (125229399): superoxide dismutase [Cu-Zn] isoform X1 [K04565; EC 1.15.1.1]
- 125230686: superoxide dismutase [Cu-Zn]-like [K04565; EC 1.15.1.1]
- Thor (125231195): eukaryotic translation initiation factor 4E-binding protein [K18644]
- Hsc70-4 (125224998): heat shock 70 kDa protein cognate 4 [K03283]
- 125231556: heat shock protein 68-like [K03283]
- 125235158: heat shock protein 68-like [K03283]
- 125237454: heat shock protein 68-like [K03283]
- 125237587: heat shock protein 68-like isoform X1 [K03283]
- 125238292: heat shock protein 68-like [K03283]
- 125242005: heat shock 70 kDa protein cognate 4-like [K03283]
- 125225278: protein lethal(2)essential for life-like [K09542]
- 125225301: protein lethal(2)essential for life-like [K09542]
- 125225394: heat shock protein Hsp-12.2-like [K09542]
- 125225457: alpha-crystallin A chain-like [K09542]
- 125233112: uncharacterized protein LOC125233112 [K09542]
- 125234770: protein lethal(2)essential for life-like [K09542]
- Hsp20.1 (125237390): protein lethal(2)essential for life-like [K09542]
- 125237418: protein lethal(2)essential for life-like [K09542]
- 125237510: LOW QUALITY PROTEIN: protein lethal(2)essential for life-like [K09542]
- 125237524: LOW QUALITY PROTEIN: protein lethal(2)essential for life-like [K09542]
- 125237579: protein lethal(2)essential for life-like [K09542]
- HDAC1 (125231601): histone deacetylase HDAC1 [K06067; EC 3.5.1.98]
- 125232829: silk gland factor 1 [K08035]
- fkh (125232928): silk gland factor 1 [K08035]
- 125225329: adenylate cyclase type 2-like isoform X1 [K01768; EC 4.6.1.1]
- 125228678: caseinolytic peptidase B protein homolog isoform X1 [K03695]
